L-homocysteine biosynthesis in Pleurotus ostreatus

Class: Amino-acid biosynthesis. Proteins placed by automatic annotation (unreviewed entries).

Sub-pathway: L-homocysteine from S-adenosyl-L-homocysteine
Step 1 of 1: adenosylhomocysteinase (EC 3.13.2.1). Genes: SAH1 (PC9H_006010, A0A8H7DSG9)
  S-adenosyl-L-homocysteine + H2O = L-homocysteine + adenosine [RHEA:21708]
